One subsystem of modelBCMVA (27410/27410-2020-group-project-group-7_vibrio-natriegens), a genome-scale metabolic model of Vibrio natriegens NBRC 15636 = ATCC 14048 = DSM 759: 14 reactions and 4 genes.
The model file names no subsystems; reactions are grouped by the subsystem or pathway that their identifiers have in BiGG, VMH, KEGG or MetaCyc, so a group may be only a fragment of its pathway.

1. Fatty acid biosynthesis (n-C10:0)
   Acetoacetyl-ACP + 11 H+ + 3 Malonyl-[acyl-carrier protein] + 8 NADPH → 3 Acyl carrier protein + 3 CO2 + Decanoyl-ACP (n-C10:0ACP) + 4 H2O + 8 NADP+  (cytosol)
   Genes: WP_020333770.1 or (WP_020333770.1 and WP_020334789.1)

2. Fatty acid biosynthesis (n-C12:0)
   Decanoyl-ACP (n-C10:0ACP) + 3 H+ + Malonyl-[acyl-carrier protein] + 2 NADPH → Acyl carrier protein + CO2 + Dodecanoyl-ACP (n-C12:0ACP) + H2O + 2 NADP+  (cytosol)
   Genes: WP_020333770.1 or (WP_020333770.1 and WP_020334789.1)

3. Fatty acid biosynthesis (n-C14:0)
   Dodecanoyl-ACP (n-C12:0ACP) + 3 H+ + Malonyl-[acyl-carrier protein] + 2 NADPH → Acyl carrier protein + CO2 + H2O + Myristoyl-ACP (n-C14:0ACP) + 2 NADP+  (cytosol)
   Genes: WP_020333770.1 or (WP_020333770.1 and WP_020334789.1)

4. Fatty acid biosynthesis (n-C16:0)
   3 H+ + Malonyl-[acyl-carrier protein] + Myristoyl-ACP (n-C14:0ACP) + 2 NADPH → Acyl carrier protein + CO2 + H2O + 2 NADP+ + Palmitoyl-ACP (n-C16:0ACP)  (cytosol)
   Genes: WP_020333770.1 or (WP_020333770.1 and WP_020334789.1)

5. Fatty acid biosynthesis (n-C18:0)
   3 H+ + Malonyl-[acyl-carrier protein] + 2 NADPH + Palmitoyl-ACP (n-C16:0ACP) → Acyl carrier protein + CO2 + H2O + 2 NADP+ + Octadecanoyl-ACP (n-C18:0ACP)  (cytosol)
   Genes: WP_020333770.1 or (WP_020333770.1 and WP_020334789.1)

6. Fatty acid biosynthesis (n-C18:1)
   2 H+ + Malonyl-[acyl-carrier protein] + NADPH + Palmitoyl-ACP (n-C16:0ACP) → Acyl carrier protein + CO2 + H2O + NADP+ + Cis-octadec-11-enoyl-[acyl-carrier protein] (n-C18:1)  (cytosol)
   Genes: WP_020333770.1 or (WP_020333770.1 and WP_020334789.1)

7. KAS HP2
   2 H+ + Malonyl-[acyl-carrier protein] + NADPH + Palmitoyl-ACP (n-C16:0ACP) → (R)-3-Hydroxyoctadecanoyl-[acyl-carrier protein] + Acyl carrier protein + CO2 + NADP+  (cytosol)
   Genes: WP_020333736.1 or WP_020333770.1 or (WP_020333770.1 and WP_020334789.1)

8. Fatty acid biosynthesis (n-C16:1)
   2 H+ + Malonyl-[acyl-carrier protein] + Myristoyl-ACP (n-C14:0ACP) + NADPH → Acyl carrier protein + CO2 + H2O + Cis-hexadec-9-enoyl-[acyl-carrier protein] (n-C16:1) + NADP+  (cytosol)
   Genes: WP_020333770.1 or (WP_020333770.1 and WP_020334789.1)

9. KAS HP
   2 H+ + Malonyl-[acyl-carrier protein] + Myristoyl-ACP (n-C14:0ACP) + NADPH → R-3-hydroxypalmitoyl-[acyl-carrier protein] + Acyl carrier protein + CO2 + NADP+  (cytosol)
   Genes: WP_020333770.1 or (WP_020333770.1 and WP_020334789.1)

10. Fatty acid biosynthesis (n-C14:1)
   Dodecanoyl-ACP (n-C12:0ACP) + 2 H+ + Malonyl-[acyl-carrier protein] + NADPH → Acyl carrier protein + CO2 + H2O + NADP+ + Cis-tetradec-7-enoyl-[acyl-carrier protein] (n-C14:1)  (cytosol)
   Genes: WP_020333770.1 or (WP_020333770.1 and WP_020334789.1)

11. C180SN
   Acetoacetyl-ACP + 23 H+ + 7 Malonyl-[acyl-carrier protein] + 16 NADPH → 7 Acyl carrier protein + 7 CO2 + 8 H2O + 16 NADP+ + Octadecanoyl-ACP (n-C18:0ACP)  (cytosol)
   Genes: WP_020333736.1

12. B-ketoacyl synthetase (octadecanoate), EC 2.3.1.41
   Acetyl-CoA + 23 H+ + 8 Malonyl-CoA + 16 NADPH → 8 CO2 + 9 CoA + 7 H2O + 16 NADP+ + Octadecanoate (n-C18:0)  (cytosol)
   Genes: WP_020334842.1

13. B-ketoacyl synthetase (n-C18:1)
   Acetyl-CoA + 22 H+ + 8 Malonyl-CoA + 15 NADPH → 8 CO2 + 9 CoA + 7 H2O + 15 NADP+ + Octadecenoate (n-C18:1)  (cytosol)
   Genes: WP_020334842.1

14. B-ketoacyl synthetase (n-C16:1)
   Acetyl-CoA + 19 H+ + 7 Malonyl-CoA + 13 NADPH → 7 CO2 + 8 CoA + 6 H2O + Hexadecenoate (n-C16:1) + 13 NADP+  (cytosol)
   Genes: WP_020334842.1

Genes: WP_020333770.1, WP_020334789.1, WP_020333736.1, WP_020334842.1

Subsystem: Fatty acid synthesis